Cysteine and methionine metabolism - Flavobacterium fluviale
KEGG pathway ffl00270
Organism: Flavobacterium fluviale (Prokaryotes > Bacteria > Bacteroidota > Flavobacterium)
Genes are placed on KEGG's reference pathway by orthology. The organism may not use every step.
Class: Metabolism > Amino acid metabolism

Methionine degradation (module M00035, complete in this genome)
Step 1: L-Methionine => S-Adenosyl-L-methionine. Orthophosphate + Diphosphate + S-Adenosyl-L-methionine <=> ATP + L-Methionine + H2O (R00177, EC 2.5.1.6). Catalysed by S-adenosylmethionine synthetase: HYN86_06890.
Step 2: S-Adenosyl-L-methionine => S-Adenosyl-L-homocysteine. S-Adenosyl-L-methionine + DNA cytosine <=> S-Adenosyl-L-homocysteine + 5-Methylcytosine in DNA (R04858, EC 2.1.1.37). Catalysed by DNA (cytosine-5)-methyltransferase 1: HYN86_00780, HYN86_06145.
Step 3: S-Adenosyl-L-homocysteine => L-Homocysteine. S-Adenosyl-L-homocysteine + H2O <=> Adenosine + L-Homocysteine (R00192, EC 3.13.2.1). Catalysed by adenosylhomocysteinase: HYN86_07360.
Step 4: L-Serine + L-Homocysteine => L-Cystathionine. L-Serine + L-Homocysteine <=> L-Cystathionine + H2O (R01290, EC 4.2.1.22). Catalysed by cystathionine beta-synthase: HYN86_09205, HYN86_11905.

Methionine biosynthesis, aspartate => homoserine => methionine (module M00017, partly present)
Step 1: L-Aspartate => 4-Phospho-L-aspartate. ATP + L-Aspartate <=> ADP + 4-Phospho-L-aspartate (R00480, EC 2.7.2.4). Catalysed by aspartate kinase: HYN86_02600; bifunctional aspartokinase / homoserine dehydrogenase 1: HYN86_06920, HYN86_12000.
Step 2: 4-Phospho-L-aspartate => L-Aspartate 4-semialdehyde. L-Aspartate 4-semialdehyde + Orthophosphate + NADP+ <=> 4-Phospho-L-aspartate + NADPH + H+ (R02291, EC 1.2.1.11). Catalysed by aspartate-semialdehyde dehydrogenase: HYN86_05995.
Step 3: L-Aspartate 4-semialdehyde <=> L-Homoserine. L-Homoserine + NAD+ <=> L-Aspartate 4-semialdehyde + NADH + H+ (R01773, EC 1.1.1.3). Catalysed by bifunctional aspartokinase / homoserine dehydrogenase 1: HYN86_06920, HYN86_12000. Alternatively: L-Homoserine + NADP+ <=> L-Aspartate 4-semialdehyde + NADPH + H+ (R01775, EC 1.1.1.3). Catalysed by bifunctional aspartokinase / homoserine dehydrogenase 1: HYN86_06920, HYN86_12000.
Step 4: L-Homoserine <=> O-Succinyl-L-homoserine. Reaction R01777. No gene is listed for this step.
Step 5: O-Succinyl-L-homoserine => L-Cystathionine. Reaction R03260. No gene is listed for this step.
Step 6: From the product of step 3: L-Homoserine => O-Phospho-L-homoserine. ATP + L-Homoserine <=> ADP + O-Phospho-L-homoserine (R01771, EC 2.7.1.39). Catalysed by homoserine kinase: HYN86_11995.
Step 7: O-Phospho-L-homoserine => L-Cystathionine. Reaction R13363. No gene is listed for this step.
Step 8: L-Cystathionine => L-Homocysteine. L-Cystathionine + H2O <=> L-Homocysteine + Ammonia + Pyruvate (R01286, EC 4.4.1.13). Catalysed by cysteine-S-conjugate beta-lyase: HYN86_03250.
Step 9: L-Homocysteine => L-Methionine. 5-Methyltetrahydrofolate + L-Homocysteine <=> Tetrahydrofolate + L-Methionine (R00946, EC 2.1.1.13). Catalysed by 5-methyltetrahydrofolate--homocysteine methyltransferase: HYN86_07010, HYN86_07000. Alternatively: 5-Methyltetrahydropteroyltri-L-glutamate + L-Homocysteine <=> Tetrahydropteroyltri-L-glutamate + L-Methionine (R04405, EC 2.1.1.14). Catalysed by 5-methyltetrahydropteroyltriglutamate--homocysteine methyltransferase: HYN86_14130.

Further reactions
S-Adenosylmethioninamine => 5'-Methylthioadenosine. S-Adenosylmethioninamine + Putrescine <=> 5'-Methylthioadenosine + Spermidine (R01920, EC 2.5.1.16). Catalysed by spermidine synthase: HYN86_15275.
5'-Methylthioadenosine => 5-Methylthio-D-ribose. 5'-Methylthioadenosine + H2O <=> Adenine + 5-Methylthio-D-ribose (R01401, EC 3.2.2.9). Catalysed by adenosylhomocysteine nucleosidase: HYN86_00855.
S-Adenosyl-L-homocysteine => S-Ribosyl-L-homocysteine. S-Adenosyl-L-homocysteine + H2O <=> S-Ribosyl-L-homocysteine + Adenine (R00194, EC 3.2.2.9). Catalysed by adenosylhomocysteine nucleosidase: HYN86_00855.
L-Serine <=> O-Acetyl-L-serine. L-Serine + Acetyl-CoA <=> O-Acetyl-L-serine + CoA (R00586, EC 2.3.1.30). Catalysed by serine O-acetyltransferase: HYN86_11680.
L-Methionine => Methanethiol. L-Methionine + H2O <=> Methanethiol + Ammonia + 2-Oxobutanoate (R00654, EC 4.4.1.11). Catalysed by methionine-gamma-lyase: HYN86_10000.
Methanethiol => L-Methionine. O-Acetyl-L-homoserine + Methanethiol <=> L-Methionine + Acetate (R00651, EC 2.5.1.49). Catalysed by O-acetylhomoserine (thiol)-lyase: HYN86_06900.
O-Acetyl-L-homoserine => L-Homocysteine. O-Acetyl-L-homoserine + Hydrogen sulfide <=> L-Homocysteine + Acetate (R01287, EC 2.5.1.49). Catalysed by O-acetylhomoserine (thiol)-lyase: HYN86_06900.
O-Acetyl-L-homoserine => L-Homocysteine. O-Acetyl-L-homoserine + Thiosulfate + Thioredoxin + H+ <=> L-Homocysteine + Sulfite + Thioredoxin disulfide + Acetate (R02026). Catalysed by O-acetylhomoserine (thiol)-lyase: HYN86_06900.
2-Oxobutanoate <=> (S)-2-Aminobutanoate. (S)-2-Aminobutanoate + 2-Oxoglutarate <=> 2-Oxobutanoate + L-Glutamate (R10991, EC 2.6.1.42). Catalysed by branched-chain amino acid aminotransferase: HYN86_19610, HYN86_00675.
O-Succinyl-L-homoserine => L-Homocysteine. O-Succinyl-L-homoserine + Hydrogen sulfide <=> L-Homocysteine + Succinate (R01288, EC 2.5.1.-). Catalysed by O-succinylhomoserine sulfhydrylase: HYN86_06930.
L-Cysteine <=> Pyruvate. L-Cysteine + H2O <=> Hydrogen sulfide + Pyruvate + Ammonia (R00782, EC 4.4.1.13). Catalysed by cysteine-S-conjugate beta-lyase: HYN86_03250.
3-Sulfino-L-alanine => 3-Sulfinylpyruvate. 3-Sulfino-L-alanine + 2-Oxoglutarate <=> 3-Sulfinylpyruvate + L-Glutamate (R02619, EC 2.6.1.1). Catalysed by aspartate aminotransferase: HYN86_08205, HYN86_10615.
Mercaptopyruvate => Pyruvate. Mercaptopyruvate + Thioredoxin <=> Hydrogen sulfide + Pyruvate + Thioredoxin disulfide (R03105, EC 2.8.1.2). Catalysed by thiosulfate/3-mercaptopyruvate sulfurtransferase: HYN86_12250.
L-Cysteine <=> Mercaptopyruvate. L-Cysteine + 2-Oxoglutarate <=> Mercaptopyruvate + Glutamate (R00896, EC 2.6.1.1). Catalysed by aspartate aminotransferase: HYN86_08205, HYN86_10615.
L-Cysteate <=> 3-Sulfopyruvate. L-Cysteate + 2-Oxoglutarate <=> 3-Sulfopyruvate + L-Glutamate (R02433, EC 2.6.1.1). Catalysed by aspartate aminotransferase: HYN86_08205, HYN86_10615.
L-Cystine => Thiocysteine. L-Cystine + H2O <=> Pyruvate + Ammonia + Thiocysteine (R02408, EC 4.4.1.13). Catalysed by cysteine-S-conjugate beta-lyase: HYN86_03250.
L-Serine => Dehydroalanine. L-Serine <=> Dehydroalanine + H2O (R00590, EC 4.3.1.17). Catalysed by L-serine dehydratase: HYN86_19380.
O-Phospho-L-serine <=> 3-Phosphonooxypyruvate. O-Phospho-L-serine + 2-Oxoglutarate <=> 3-Phosphonooxypyruvate + L-Glutamate (R04173, EC 2.6.1.52). Catalysed by phosphoserine aminotransferase: HYN86_11490.
3-Phosphonooxypyruvate <=> 3-Phospho-D-glycerate. 3-Phospho-D-glycerate + NAD+ <=> 3-Phosphonooxypyruvate + NADH + H+ (R01513, EC 1.1.1.95). Catalysed by D-3-phosphoglycerate dehydrogenase / 2-oxoglutarate reductase: HYN86_03830, HYN86_11485.
1-Aminocyclopropane-1-carboxylate => 2-Oxobutanoate. 1-Aminocyclopropane-1-carboxylate + H2O <=> 2-Oxobutanoate + Ammonia (R00997, EC 3.5.99.7). Catalysed by 1-aminocyclopropane-1-carboxylate deaminase: HYN86_09085.
O-Acetyl-L-serine => S-Sulfo-L-cysteine. O-Acetyl-L-serine + Thiosulfate <=> S-Sulfo-L-cysteine + Acetate (R03132, EC 2.5.1.144). Catalysed by S-sulfo-L-cysteine synthase (O-acetyl-L-serine-dependent): cysM (HYN86_11675).
L-Methionine S-oxide => L-Methionine. L-Methionine + Thioredoxin disulfide + H2O <=> L-Methionine S-oxide + Thioredoxin (R02025, EC 1.8.4.14). Catalysed by L-methionine (R)-S-oxide reductase: HYN86_06700.
(2R)-3-Sulfolactate <=> 3-Sulfopyruvate. (2R)-3-Sulfolactate + NAD+ <=> 3-Sulfopyruvate + NADH + H+ (R07136, EC 1.1.1.37). Catalysed by malate dehydrogenase: mdh (HYN86_10580).

Modules complete in this genome
Methionine degradation (M00035)
